Organism: Brachypodium distachyon
Source: MapMan bin assignment (PLAZA 5.0)

Sulphurylase (1):
LOC100842319

Synthase complex (2):
- LOC100845715 (molybdopterin synthase sulfur carrier subunit)
- LOC104584667 (molybdopterin synthase catalytic subunit)

MapMan bin: Coenzyme metabolism > molybdenum cofactor biosynthesis > molybdopterin biosynthesis
Identifier: 7.1.2
Parent bin: Coenzyme metabolism > molybdenum cofactor biosynthesis
Child terms with annotated genes: Coenzyme metabolism > molybdenum cofactor biosynthesis > molybdopterin biosynthesis > sulphurylase (CNX5) (1); Coenzyme metabolism > molybdenum cofactor biosynthesis > molybdopterin biosynthesis > molybdopterin synthase complex (2)
